Organism: Rattus norvegicus. Proteins placed by automatic annotation (unreviewed entries).

Member: glutathione gamma-glutamate hydrolase (EC 3.4.19.13). Genes: Ggt1 (M0R8W8), Ggt6 (A0A8L2QKA9)
  glutathione + H2O = L-cysteinylglycine + L-glutamate [RHEA:28807]
  an S-substituted glutathione + H2O = an S-substituted L-cysteinylglycine + L-glutamate [RHEA:59468]
Member: glutathione gamma-glutamate hydrolase (EC 3.4.19.13); gamma-glutamyltransferase (EC 2.3.2.2). Genes: Ggt7 (A0A8I5ZYT2)
  glutathione + H2O = L-cysteinylglycine + L-glutamate [RHEA:28807]
  an S-substituted glutathione + H2O = an S-substituted L-cysteinylglycine + L-glutamate [RHEA:59468]
  an N-terminal (5-L-glutamyl)-[peptide] + an alpha-amino acid = 5-L-glutamyl amino acid + an N-terminal L-alpha-aminoacyl-[peptide] [RHEA:23904]

Pathway: glutathione metabolism (sulfur metabolism) in Rattus norvegicus.
